Organism: Sphingomonas psychrotolerans. Proteins placed by automatic annotation (unreviewed entries).

Other members. Genes: lspA (CVN68_12830, A0A2K8MFT2)

Pathway: lipoprotein biosynthesis (signal peptide cleavage) (protein modification) in Sphingomonas psychrotolerans.
